A KEGG organism pathway
Organism: Desulfobulbus oralis (Prokaryotes > Bacteria > Thermodesulfobacteriota > Desulfobulbus)
Derived from the reference map by orthology, which does not show that the pathway is active here.

[Reaction sequence 1]
1. L-Glutamate => N-Acetyl-L-glutamate. Acetyl-CoA + L-Glutamate <=> CoA + N-Acetyl-L-glutamate (R00259, EC 2.3.1.1). Catalysed by amino-acid N-acetyltransferase: CAY53_03935; glutamate N-acetyltransferase / amino-acid N-acetyltransferase: CAY53_04370.
2. N-Acetyl-L-glutamate => N-Acetyl-L-glutamate 5-phosphate. ATP + N-Acetyl-L-glutamate <=> ADP + N-Acetyl-L-glutamate 5-phosphate (R02649, EC 2.7.2.8). Catalysed by acetylglutamate kinase: CAY53_07950.
3. N-Acetyl-L-glutamate 5-phosphate => N-Acetyl-L-glutamate 5-semialdehyde. N-Acetyl-L-glutamate 5-semialdehyde + Orthophosphate + NADP+ <=> N-Acetyl-L-glutamate 5-phosphate + NADPH + H+ (R03443, EC 1.2.1.38). Catalysed by N-acetyl-gamma-glutamyl-phosphate reductase: CAY53_05465.
4. N-Acetyl-L-glutamate 5-semialdehyde => N-Acetylornithine. N-Acetylornithine + 2-Oxoglutarate <=> N-Acetyl-L-glutamate 5-semialdehyde + L-Glutamate (R02283, EC 2.6.1.11). Catalysed by acetylornithine/N-succinyldiaminopimelate aminotransferase: CAY53_07945.
5. N-Acetylornithine <=> L-Ornithine. N-Acetylornithine + L-Glutamate <=> L-Ornithine + N-Acetyl-L-glutamate (R02282, EC 2.3.1.35). Catalysed by glutamate N-acetyltransferase / amino-acid N-acetyltransferase: CAY53_04370.

[Reaction sequence 2]
1. Carbamoyl phosphate + L-Ornithine => L-Citrulline. Carbamoyl phosphate + L-Ornithine <=> Orthophosphate + L-Citrulline (R01398, EC 2.1.3.3). Catalysed by ornithine carbamoyltransferase: CAY53_07935.
2. L-Citrulline + L-Aspartate => N-(L-Arginino)succinate. ATP + L-Citrulline + L-Aspartate <=> AMP + Diphosphate + N-(L-Arginino)succinate (R01954, EC 6.3.4.5). Catalysed by argininosuccinate synthase: CAY53_07930.
3. N-(L-Arginino)succinate => L-Arginine + Fumarate. N-(L-Arginino)succinate <=> Fumarate + L-Arginine (R01086, EC 4.3.2.1). Catalysed by argininosuccinate lyase: CAY53_07925.

[Further reactions]
- Ammonia => L-Glutamine. ATP + L-Glutamate + Ammonia <=> ADP + Orthophosphate + L-Glutamine (R00253, EC 6.3.1.2). Catalysed by glutamine synthetase: CAY53_03735.
- L-Glutamate <=> Ammonia. L-Glutamate + NADP+ + H2O <=> 2-Oxoglutarate + Ammonia + NADPH + H+ (R00248, EC 1.4.1.4). Catalysed by glutamate dehydrogenase (NADP+): CAY53_01380.
- 2-Oxoglutarate => L-Glutamate. L-Aspartate + 2-Oxoglutarate <=> Oxaloacetate + L-Glutamate (R00355, EC 2.6.1.1). Catalysed by aspartate aminotransferase: CAY53_07740; aspartate aminotransferase: CAY53_09345.

[Other genes on the map]
- CAY53_06830: hypothetical protein [K05826]

Name of this pathway: Arginine biosynthesis - Desulfobulbus oralis
KEGG pathway deo00220
Class: Metabolism > Amino acid metabolism

[Modules complete in this genome]
- Ornithine biosynthesis, glutamate => ornithine (M00028)
- Arginine biosynthesis, ornithine => arginine (M00844)
